A KEGG organism pathway
Organism: Marinomonas rhizomae (Prokaryotes > Bacteria > other Gammaproteobacteria > Marinomonas)
The steps and any description are KEGG's general ones. This genome's genes are matched to them by orthology.
Only part of this genome's gene assignments is listed here.

[Genes]
- flgA (KDW99_16235): flagellar basal body P-ring formation protein FlgA [K02386]
- flgB (KDW99_16220): flagellar basal-body rod protein FlgB [K02387]
- flgC (KDW99_16215): flagellar basal-body rod protein FlgC [K02388]
- flgF (KDW99_16200): flagellar basal-body rod protein FlgF [K02391]
- flgG (KDW99_16195): flagellar basal-body rod protein FlgG [K02392]
- flgJ (KDW99_16180): peptidoglycan hydrolase FlgJ [K02395]
- flgK (KDW99_16175): flagellar hook-associated protein 1 [K02396]
- flgL (KDW99_16170): flagellar hook-associated protein 3 FlgL [K02397]
- flgM (KDW99_16240): negative regulator of flagellin synthesis FlgM [K02398]
- flhA (KDW99_15515): flagellar biosynthesis protein FlhA [K02400]
- flhB (KDW99_15520): flagellar biosynthesis protein FlhB [K02401]
- KDW99_16155: hypothetical protein [K02406]
- fliD (KDW99_16140): flagellar hook-associated protein 2 [K02407]
- fliE (KDW99_15610): flagellar hook-basal body complex protein FliE [K02408]
- fliF (KDW99_15605): flagellar M-ring protein FliF [K02409]
- fliG (KDW99_15600): flagellar motor switch protein FliG [K02410]
- fliI (KDW99_15590): flagellum-specific ATP synthase [K02412; EC 7.4.2.8]
- fliJ (KDW99_15585): flagellar protein FliJ [K02413]
- fliM (KDW99_15550): flagellar motor switch protein FliM [K02416]
- fliN (KDW99_15545): flagellar motor switch protein FliN [K02417]
- fliO (KDW99_15540): flagellar protein FliO/FliZ [K02418]
- fliP (KDW99_15535): flagellar biosynthesis protein FliP [K02419]
- fliQ (KDW99_15530): flagellar biosynthesis protein FliQ [K02420]
- fliR (KDW99_15525): flagellar biosynthesis protein FliR [K02421]
- fliS (KDW99_16135): flagellar secretion chaperone FliS [K02422]
- KDW99_15480: flagellar motor protein [K02556]
- rpoD (KDW99_16420): RNA polymerase primary sigma factor [K03086]
- KDW99_15615: sigma-54-dependent Fis family transcriptional regulator [K10943]

Name of this pathway: Flagellar assembly - Marinomonas rhizomae
KEGG pathway mrhi02040
Class: Cellular Processes > Cell motility
